MapMan bin: RNA processing > RNA modification > tRNA maturation > tRNA methylation > TRM11-TRM112 tRNA guanine-methyltransferase complex > component TRM11
Species: Beta vulgaris subsp. vulgaris
Database: MapMan bin assignment (MapMan store resource 534)
Identifier: 16.2.4.12.5.1
Parent bin: RNA processing > RNA modification > tRNA maturation > tRNA methylation > TRM11-TRM112 tRNA guanine-methyltransferase complex

Genes assigned to this bin (1):
- bv4_096600_hgpx
